One subsystem of EMBL GEMs Citreimonas salinaria DSM 26880, a genome-scale metabolic model of Citreimonas salinaria DSM 26880: 20 reactions and 24 genes.
The model file names no subsystems; reactions are grouped by the subsystem or pathway that their identifiers have in BiGG, VMH, KEGG or MetaCyc, so a group may be only a fragment of its pathway.

1. 3-deoxy-D-arabino-heptulosonate 7-phosphate synthetase, EC 2.5.1.54
   D-Erythrose 4-phosphate + H2O + Phosphoenolpyruvate → 2-Dehydro-3-deoxy-D-arabino-heptonate 7-phosphate + Phosphate  (cytosol)
   Genes: WP_089882016.1

2. 3-dehydroquinate synthase, EC 4.2.3.4
   2-Dehydro-3-deoxy-D-arabino-heptonate 7-phosphate → 3-Dehydroquinate + Phosphate  (cytosol)
   Genes: WP_089879548.1

3. 3-dehydroquinate dehydratase, irreversible, EC 4.2.1.10
   3-Dehydroquinate → 3-Dehydroshikimate + H2O  (cytosol)
   Genes: WP_089883768.1

4. Shikimate dehydrogenase, EC 1.1.1.282
   3-Dehydroshikimate + H+ + NADPH ⇌ NADP+ + Shikimate  (cytosol)
   Genes: WP_089878238.1

5. Shikimate kinase, EC 2.7.1.71
   ATP + Shikimate → ADP + H+ + Shikimate 5-phosphate  (cytosol)
   Genes: WP_089879545.1

6. 3-phosphoshikimate 1-carboxyvinyltransferase, EC 2.5.1.19
   Phosphoenolpyruvate + Shikimate 5-phosphate ⇌ 5-O-(1-Carboxyvinyl)-3-phosphoshikimate + Phosphate  (cytosol)
   Genes: WP_089882715.1

7. Chorismate synthase, EC 4.2.3.5
   5-O-(1-Carboxyvinyl)-3-phosphoshikimate → Chorismate + Phosphate  (cytosol)
   Genes: WP_089881812.1

8. Anthranilate synthase, EC 4.1.3.27
   Chorismate + L-Glutamine → Anthranilate + L-Glutamate + H+ + Pyruvate  (cytosol)
   Genes: WP_089878031.1 or (WP_089879242.1 and WP_089880418.1)

9. Anthranilate phosphoribosyltransferase, EC 2.4.2.18
   Anthranilate + 5-Phospho-alpha-D-ribose 1-diphosphate → Diphosphate + N-(5-Phospho-D-ribosyl)anthranilate  (cytosol)
   Genes: WP_089879239.1

10. Phosphoribosylanthranilate isomerase (irreversible), EC 5.3.1.24
   N-(5-Phospho-D-ribosyl)anthranilate → 1-(2-Carboxyphenylamino)-1-deoxy-D-ribulose 5-phosphate  (cytosol)
   Genes: WP_089882724.1

11. Indole-3-glycerol-phosphate synthase, EC 4.1.1.48
   1-(2-Carboxyphenylamino)-1-deoxy-D-ribulose 5-phosphate + H+ → C'-(3-Indolyl)-glycerol 3-phosphate + CO2 + H2O  (cytosol)
   Genes: WP_089879233.1

12. Tryptophan synthase (indoleglycerol phosphate), EC 4.2.1.20
   C'-(3-Indolyl)-glycerol 3-phosphate + L-Serine → Glyceraldehyde 3-phosphate + H2O + L-Tryptophan  (cytosol)
   Genes: WP_089880621.1 and WP_089880638.1

13. Tryptophan synthase (indoleglycerol phosphate), EC 4.2.1.20
   C'-(3-Indolyl)-glycerol 3-phosphate → Glyceraldehyde 3-phosphate + Indole  (cytosol)
   Genes: WP_089880621.1

14. Tryptophan synthase (indole), EC 4.2.1.20
   Indole + L-Serine → H2O + L-Tryptophan  (cytosol)
   Genes: WP_089880638.1

15. Phenylalanine transaminase, EC 2.6.1.9
   2-Oxoglutarate + L-Phenylalanine ⇌ L-Glutamate + Phenylpyruvate  (cytosol)
   Genes: WP_089877444.1 or WP_089877931.1 or WP_089880415.1 or WP_089881271.1 or WP_089882985.1 or WP_089883659.1 or WP_089884920.1

16. Tyrosine transaminase, EC 2.6.1.1, 2.6.1.5, 2.6.1.57
   2-Oxoglutarate + L-Tyrosine ⇌ 3-(4-Hydroxyphenyl)pyruvate + L-Glutamate  (cytosol)
   Genes: WP_089877444.1 or WP_089877931.1 or WP_089880415.1 or WP_089881271.1 or WP_089883659.1

17. Chorismate mutase, EC 5.4.99.5
   Chorismate → Prephenate  (cytosol)

18. Prephenate dehydrogenase, EC 1.3.1.12
   NAD+ + Prephenate → 3-(4-Hydroxyphenyl)pyruvate + CO2 + NADH  (cytosol)
   Genes: WP_089877928.1 or WP_089882715.1

19. Prephenate dehydratase, EC 4.2.1.91
   H+ + Prephenate → CO2 + H2O + Phenylpyruvate  (cytosol)
   Genes: WP_089883127.1

20. Indole 3 pyruvate decarboxylase, EC 4.1.1.74
   H+ + Indolepyruvate ⇌ CO2 + Indole 3 acetaldehyde  (cytosol)

Subsystem: Tyrosine, Tryptophan, and Phenylalanine Metabolism